Naphthalene degradation - Lacrimispora sinapis
KEGG pathway lsia00626
Organism: Lacrimispora sinapis (Prokaryotes > Bacteria > Clostridia > Lacrimispora)
Genes are placed on KEGG's reference pathway by orthology. The organism may not use every step.
Only part of this genome's gene assignments is listed here.
Class: Metabolism > Xenobiotics biodegradation and metabolism

[Reactions]
* 1-Hydroxymethylnaphthalene => 1-Naphthaldehyde. 1-Hydroxymethylnaphthalene + NAD+ <=> 1-Naphthaldehyde + NADH + H+ (R06917, EC 1.1.1.1). Catalysed by acetaldehyde dehydrogenase / alcohol dehydrogenase: adhE (VIG27_17505).
* (2-Naphthyl)methanol => 2-Naphthaldehyde. (2-Naphthyl)methanol + NAD+ <=> 2-Naphthaldehyde + NADH + H+ (R06927, EC 1.1.1.1). Catalysed by acetaldehyde dehydrogenase / alcohol dehydrogenase: adhE.
